Transport in Bordetella bronchiseptica 253
Subsystem of EMBL GEMs Bordetella bronchiseptica 253, a genome-scale metabolic model of Bordetella bronchiseptica 253. It holds 64 reactions and 81 genes.
The model file names no subsystems; reactions are grouped by the subsystem or pathway that their identifiers have in BiGG, VMH, KEGG or MetaCyc, so a group may be only a fragment of its pathway.

- H+ [extracellular space] + 2-Phosphoglycolate [extracellular space] <-> 2-Phosphoglycolate [cytosol] + H+ [cytosol]. 2 Phosphoglycolate transport inout via proton symport, no gene assigned.
- ATP [cytosol] + H2O [cytosol] + R Acetoin [extracellular space] -> ADP [cytosol] + H+ [cytosol] + Phosphate [cytosol] + R Acetoin [cytosol]. Acetoin transport via ABC system, no gene assigned.
- ATP [cytosol] + H2O [cytosol] + L-Alanine [extracellular space] -> ADP [cytosol] + L-Alanine [cytosol] + H+ [cytosol] + Phosphate [cytosol]. L-alanine transport via ABC system, encoded by (YP_006966789.1 and YP_006966790.1 and YP_006966791.1 and YP_006966792.1 and YP_006966800.1) or (YP_006967557.1 and YP_006967558.1 and YP_006967560.1 and YP_006968019.1 and YP_006969886.1).
- ATP [cytosol] + H2O [cytosol] + L-Aspartate [extracellular space] -> ADP [cytosol] + L-Aspartate [cytosol] + H+ [cytosol] + Phosphate [cytosol]. L-aspartate transport via ABC system (EC 3.6.3.21), encoded by YP_006969132.1 and YP_006969133.1 and YP_006969909.1 and YP_006969910.1.
- Calcium [cytosol] + H+ [extracellular space] <-> H+ [cytosol] + Calcium [extracellular space]. Calcium transport inout via proton antiporter, encoded by YP_006968673.1.
- Cadmium [cytosol] + H+ [extracellular space] + Potassium [extracellular space] -> H+ [cytosol] + Potassium [cytosol] + Cadmium [extracellular space]. Cadminum transport out via antiport, encoded by YP_006969431.1.
- Co2+ [cytosol] <-> Co2+ [extracellular space]. Cobalt (Co+2) transport via diffusion (extracellular to cytoplasm), encoded by YP_006967771.1.
- H+ [extracellular space] + Chromate [cytosol] -> H+ [cytosol] + Chromate [extracellular space]. Chromate transport out via proton antiport, encoded by YP_006968204.1 or YP_006968225.1.
- ATP [cytosol] + H2O [cytosol] + Crotonobetaine [extracellular space] -> ADP [cytosol] + Crotonobetaine [cytosol] + H+ [cytosol] + Phosphate [cytosol]. Crotonobetaine transport in via ABC system, no gene assigned.
- ATP [cytosol] + Cu2+ [cytosol] + H2O [cytosol] -> ADP [cytosol] + H+ [cytosol] + Phosphate [cytosol] + Cu2+ [extracellular space]. Copper export via ATPase (EC 3.6.3.4), encoded by YP_006968338.1.
- H+ [extracellular space] + Diacetyl [cytosol] -> H+ [cytosol] + Diacetyl [extracellular space]. Diacetyl transport out via proton antiport, no gene assigned.
- ATP [cytosol] + H2O [cytosol] + Cys-Gly [extracellular space] -> ADP [cytosol] + Cys-Gly [cytosol] + H+ [cytosol] + Phosphate [cytosol]. Dipeptide transport via ABC system  cgly, encoded by YP_006967768.1 and YP_006968628.1 and YP_006969864.1 and YP_006970412.1.
- Fe3+ [extracellular space] -> Fe3+ [cytosol]. Ferric iron uptake, plasma membrane, encoded by YP_006970802.1.
- Fumarate [extracellular space] + H+ [extracellular space] <-> Fumarate [cytosol] + H+ [cytosol]. Fumarate reversible transport via symport, encoded by YP_006969935.1.
- D-Galacturonate [extracellular space] + H+ [extracellular space] <-> D-Galacturonate [cytosol] + H+ [cytosol]. D-galacturonate transport via proton symport, reversible, encoded by YP_006970557.1.
- ATP [cytosol] + H2O [cytosol] + D-Glucose [extracellular space] -> ADP [cytosol] + D-Glucose [cytosol] + H+ [cytosol] + Phosphate [cytosol]. D-glucose transport via ABC system (EC 3.6.3.17), encoded by YP_006966939.1 and YP_006969533.1 and YP_006970291.1.
- D-Gluconate [extracellular space] + H+ [extracellular space] <-> D-Gluconate [cytosol] + H+ [cytosol]. D-gluconate transport via proton symport, reversible, no gene assigned.
- D-Glucuronate [extracellular space] + H+ [extracellular space] <-> D-Glucuronate [cytosol] + H+ [cytosol]. D-glucuronate transport via proton symport, reversible, encoded by YP_006970557.1.
- ATP [cytosol] + H2O [cytosol] + L-Glutamine [extracellular space] -> ADP [cytosol] + L-Glutamine [cytosol] + H+ [cytosol] + Phosphate [cytosol]. L-glutamine transport via ABC system (EC 3.6.3.21), encoded by (YP_006966407.1 and YP_006966408.1 and YP_006966545.1) or (YP_006966857.1 and YP_006966858.1 and YP_006966859.1).
- ATP [cytosol] + H2O [cytosol] + L-Glutamate [extracellular space] -> ADP [cytosol] + L-Glutamate [cytosol] + H+ [cytosol] + Phosphate [cytosol]. L-glutamate transport via ABC system (EC 3.6.3.21), encoded by (YP_006966544.1 and YP_006967191.1) or (YP_006969132.1 and YP_006969133.1 and YP_006969909.1 and YP_006969910.1).
- L-Glutamate [extracellular space] + H+ [extracellular space] <-> L-Glutamate [cytosol] + H+ [cytosol]. L glutamate transport via proton symport  reversible, encoded by YP_006970180.1.
- L-Glutamate [extracellular space] + Sodium [extracellular space] -> L-Glutamate [cytosol] + Sodium [cytosol]. Na+/glutamate symport, encoded by YP_006970180.1.
- ATP [cytosol] + H2O [cytosol] + Glycine [periplasm] -> ADP [cytosol] + Glycine [cytosol] + H+ [cytosol] + Phosphate [cytosol]. Glycine transport via ABC system, encoded by YP_006970010.1 and YP_006970011.1 and YP_006970012.1 and YP_006970013.1.
- Glycine betaine [extracellular space] + H+ [extracellular space] <-> Glycine betaine [cytosol] + H+ [cytosol]. Glycine betaine transport via proton symport, reversible, no gene assigned.
- ATP [cytosol] + H2O [cytosol] + Glycerol 3-phosphate [extracellular space] -> ADP [cytosol] + Glycerol 3-phosphate [cytosol] + H+ [cytosol] + Phosphate [cytosol]. Sn-Glycerol 3-phosphate transport via ABC system (EC 3.6.3.20), encoded by YP_006966796.1 and YP_006966797.1 and YP_006966798.1 and YP_006966799.1.
- H+ [periplasm] + Hexadecanoate (n-C16:0) [periplasm] -> H+ [cytosol] + Hexadecanoate (n-C16:0) [cytosol]. Hexadecanoate transport via proton symport, encoded by YP_006966195.1 or YP_006967788.1.
- ATP [cytosol] + H2O [cytosol] + Hexanesulfonate [extracellular space] -> ADP [cytosol] + H+ [cytosol] + Phosphate [cytosol] + Hexanesulfonate [cytosol]. Hexanesulfonate transport via ABC system, encoded by YP_006968435.1 and YP_006968436.1 and YP_006970141.1.
- ATP [cytosol] + H2O [cytosol] + L-Isoleucine [extracellular space] -> ADP [cytosol] + H+ [cytosol] + L-Isoleucine [cytosol] + Phosphate [cytosol]. L-isoleucine transport via ABC system, encoded by (YP_006966789.1 and YP_006966790.1 and YP_006966791.1 and YP_006966792.1 and YP_006966800.1) or (YP_006967557.1 and YP_006967558.1 and YP_006967560.1 and YP_006968019.1 and YP_006969886.1).
- H+ [extracellular space] + Myo-Inositol [extracellular space] <-> H+ [cytosol] + Myo-Inositol [cytosol]. Inositol transport in via proton symport, no gene assigned.
- ATP [cytosol] + H2O [cytosol] + Potassium [extracellular space] -> ADP [cytosol] + H+ [cytosol] + Potassium [cytosol] + Phosphate [cytosol]. Potassium ABC transporter (EC 3.6.3.12), encoded by YP_006970529.1 and YP_006970530.1 and YP_006970531.1.
- ATP [cytosol] + H2O [cytosol] + L-Leucine [extracellular space] -> ADP [cytosol] + H+ [cytosol] + L-Leucine [cytosol] + Phosphate [cytosol]. L-leucine transport via ABC system, encoded by (YP_006966789.1 and YP_006966790.1 and YP_006966791.1 and YP_006966792.1 and YP_006966793.1) or (YP_006966789.1 and YP_006966790.1 and YP_006966791.1 and YP_006966792.1 and YP_006966800.1) or (YP_006967557.1 and YP_006967558.1 and YP_006967560.1 and YP_006968019.1 and YP_006969886.1).
- L-Lysine [cytosol] + H+ [extracellular space] -> H+ [cytosol] + L-Lysine [extracellular space]. L lysine transport out via proton antiport reversible, encoded by YP_006966337.1.
- H+ [extracellular space] + D-Malate [extracellular space] -> H+ [cytosol] + D-Malate [cytosol]. D malate transport in via proton symport, no gene assigned.
- H+ [extracellular space] + L-Malate [extracellular space] <-> H+ [cytosol] + L-Malate [cytosol]. L malate reversible transport via proton symport, encoded by YP_006969935.1.
- ATP [cytosol] + H2O [cytosol] + Maltose [extracellular space] -> ADP [cytosol] + H+ [cytosol] + Maltose [cytosol] + Phosphate [cytosol]. Maltose transport via ABC system (EC 3.6.3.19), encoded by (YP_006966939.1 and YP_006969533.1 and YP_006970291.1) or (YP_006966939.1 and YP_006970291.1 and YP_006970294.1).
- ATP [cytosol] + H2O [cytosol] + Maltoheptaose [extracellular space] -> ADP [cytosol] + H+ [cytosol] + Maltoheptaose [cytosol] + Phosphate [cytosol]. MALTHPabc, encoded by YP_006966939.1 and YP_006969533.1 and YP_006970291.1.
- ATP [cytosol] + H2O [cytosol] + L-Methionine [extracellular space] -> ADP [cytosol] + H+ [cytosol] + L-Methionine [cytosol] + Phosphate [cytosol]. L-methionine transport via ABC system, encoded by YP_006970279.1 and YP_006970280.1 and YP_006970281.1.
- Magnesium [extracellular space] -> Magnesium [cytosol]. Magnesium transport in/out via permease (no H+), encoded by YP_006967771.1 or YP_006970270.1.
- ATP [cytosol] + H2O [cytosol] + Methanesulfonate [extracellular space] -> ADP [cytosol] + H+ [cytosol] + Methanesulfonate [cytosol] + Phosphate [cytosol]. Methanesulfonate transport via ABC system, encoded by YP_006968435.1 and YP_006968436.1 and YP_006970141.1.
- Sodium [cytosol] + 2 H+ [extracellular space] -> 2 H+ [cytosol] + Sodium [extracellular space]. Sodium proton antiporter (H:NA is 2), encoded by YP_006969246.1.
- ATP [cytosol] + H2O [cytosol] + Nickel [extracellular space] -> ADP [cytosol] + H+ [cytosol] + Nickel [cytosol] + Phosphate [cytosol]. Nickel transport via ABC system (EC 3.6.3.24), no gene assigned.
- H+ [periplasm] + Undecaprenyl diphosphate galactose-rhamnose-mannose-abequose-acetyl [cytosol] -> H+ [cytosol] + Undecaprenyl diphosphate galactose-rhamnose-mannose-abequose-acetyl [periplasm]. O-antigen unit (O5) translocase, no gene assigned.
- Undecaprenyl diphosphate galactose-rhamnose-mannose-abequose-acetyl [periplasm] -> Undecaprenyl diphosphate galactose-rhamnose-mannose-abequose-acetyl [extracellular space]. O-antigen unit (O5) translocase, no gene assigned.
- H+ [periplasm] + Octadecanoate (n-C18:0) [periplasm] -> H+ [cytosol] + Octadecanoate (n-C18:0) [cytosol]. Octadecanoate transport via proton symport, encoded by YP_006969622.1.
- H+ [periplasm] + Octadecenoate (n-C18:1) [periplasm] -> H+ [cytosol] + Octadecenoate (n-C18:1) [cytosol]. Octadecenoate transport via proton symport, encoded by YP_006969622.1.
- H+ [extracellular space] + Phenylacetic acid [extracellular space] <-> H+ [cytosol] + Phenylacetic acid [cytosol]. PACt2r, no gene assigned.
- Phthiocerol dimycocerosate A (Mtb) [cytosol] -> Phthiocerol dimycocerosate A (Mtb) [extracellular space]. Pdima translocase, no gene assigned.
- ATP [cytosol] + H2O [cytosol] + Phosphate [extracellular space] -> ADP [cytosol] + H+ [cytosol] + 2 Phosphate [cytosol]. Phosphate transport via ABC system (EC 3.6.3.27), encoded by YP_006968054.1 and YP_006968055.1 and YP_006968056.1 and YP_006968057.1.
- 3 Sodium [extracellular space] + Phosphate [extracellular space] -> 3 Sodium [cytosol] + Phosphate [cytosol]. Phosphate transport in/out via three Na+ symporter, encoded by YP_006967117.1.
- ATP [cytosol] + H2O [cytosol] + Putrescine [extracellular space] -> ADP [cytosol] + H+ [cytosol] + Phosphate [cytosol] + Putrescine [cytosol]. Putrescine transport via ABC system (EC 3.6.3.31), encoded by YP_006967294.1 and YP_006967295.1 and YP_006967296.1 and YP_006967297.1.
- ATP [cytosol] + H2O [cytosol] + D-Ribose [extracellular space] -> ADP [cytosol] + H+ [cytosol] + Phosphate [cytosol] + D-Ribose [cytosol]. D-ribose transport via ABC system (EC 3.6.3.17), encoded by YP_006966939.1 and YP_006969533.1 and YP_006970291.1.
- H+ [extracellular space] + Shikimate [extracellular space] <-> H+ [cytosol] + Shikimate [cytosol]. SKMt2, encoded by YP_006969256.1.
- H+ [extracellular space] + Sulfate [extracellular space] -> H+ [cytosol] + Sulfate [cytosol]. Sulfate transport in via proton symport, encoded by YP_006966316.1.
- Sulfur [extracellular space] <-> Sulfur [cytosol]. Sulfur diffusion, spontaneous (no gene).
- ATP [cytosol] + H2O [cytosol] + Sulfate [extracellular space] -> ADP [cytosol] + H+ [cytosol] + Phosphate [cytosol] + Sulfate [cytosol]. Sulfate transport via ABC system (EC 3.6.3.25), encoded by YP_006966254.1.
- Succinate [cytosol] + L-tartrate [extracellular space] <-> L-tartrate [cytosol] + Succinate [extracellular space]. Tartrate/succinate antiporter, encoded by YP_006969935.1.
- ATP [cytosol] + H2O [cytosol] + Taurine [extracellular space] -> ADP [cytosol] + H+ [cytosol] + Phosphate [cytosol] + Taurine [cytosol]. Taurine transport via ABC system (EC 3.6.3.36), encoded by (YP_006968368.1 and YP_006969364.1 and YP_006970143.1) or (YP_006968435.1 and YP_006968436.1 and YP_006970141.1).
- ATP [cytosol] + H2O [cytosol] + Trehalose [extracellular space] -> ADP [cytosol] + H+ [cytosol] + Phosphate [cytosol] + Trehalose [cytosol]. Trehalose  transport via ABC system, encoded by YP_006966939.1 and YP_006969533.1 and YP_006970291.1.
- ATP [cytosol] + H2O [cytosol] + Thiosulfate [extracellular space] -> ADP [cytosol] + H+ [cytosol] + Phosphate [cytosol] + Thiosulfate [cytosol]. Thiosulfate transport via ABC system (EC 3.6.3.25), encoded by YP_006966254.1.
- H+ [extracellular space] + Uracil [extracellular space] -> H+ [cytosol] + Uracil [cytosol]. Uracil transport in via proton symport, encoded by YP_006968068.1.
- ATP [cytosol] + H2O [cytosol] + L-Valine [extracellular space] -> ADP [cytosol] + H+ [cytosol] + Phosphate [cytosol] + L-Valine [cytosol]. L-valine transport via ABC system, encoded by (YP_006966789.1 and YP_006966790.1 and YP_006966791.1 and YP_006966792.1 and YP_006966800.1) or (YP_006967557.1 and YP_006967558.1 and YP_006967560.1 and YP_006968019.1 and YP_006969886.1).
- Zinc [cytosol] + H+ [extracellular space] + Potassium [extracellular space] -> H+ [cytosol] + Potassium [cytosol] + Zinc [extracellular space]. Zinc transport out via antiport, encoded by YP_006969431.1.
- Nitrate [cytosol] + H+ [extracellular space] -> H+ [cytosol] + Nitrate [extracellular space]. Nitrate transport in via proton symport, no gene assigned.
- Nitrite [cytosol] + Nitrate [extracellular space] -> Nitrate [cytosol] + Nitrite [extracellular space]. Nitrate transport in via nitrite antiport, encoded by YP_006967222.1.